chlorogenic acid biosynthesis I

Organism: Zea mays Ky21
Source: MaizeGDB_E2P2_Ky21 E2P2 pathway table (computationally predicted pathway/genome database)

Reactions in order:
1. L-quinate + (E)-4-coumaroyl-CoA => trans-5-O-(4-coumaroyl)-D-quinate + coenzyme A (EC 2.3.1.133; RXN-2601)
   enzyme: shikimate O-hydroxycinnamoyltransferase, encoded by Zm00031ab040410, Zm00031ab081270, Zm00031ab102210, Zm00031ab128490, Zm00031ab128520, Zm00031ab128530, Zm00031ab129420, Zm00031ab129440, Zm00031ab129450, Zm00031ab129470, Zm00031ab129480, Zm00031ab193500, Zm00031ab257390, Zm00031ab268520, Zm00031ab279310, Zm00031ab389120, Zm00031ab389130
2. shikimate + (E)-4-coumaroyl-CoA => 4-coumaroylshikimate + coenzyme A (EC 2.3.1.133; 2.3.1.133-RXN)
   enzyme: shikimate O-hydroxycinnamoyltransferase, encoded by Zm00031ab040410, Zm00031ab081270, Zm00031ab102210, Zm00031ab128490, Zm00031ab128520, Zm00031ab128530, Zm00031ab129420, Zm00031ab129440, Zm00031ab129450, Zm00031ab129470, Zm00031ab129480, Zm00031ab193500, Zm00031ab257390, Zm00031ab268520, Zm00031ab279310, Zm00031ab389120, Zm00031ab389130
3. 4-coumaroylshikimate + NADPH + dioxygen + H+ => 5-O-caffeoylshikimate + NADP+ + H2O (EC 1.14.13.36; RXN-2581)
   no enzyme is linked to this step in the database
4. 5-O-caffeoylshikimate + coenzyme A => (E)-caffeoyl-CoA + shikimate (EC 2.3.1; RXN-2621)
   no enzyme is linked to this step in the database
5. H+ + trans-5-O-(4-coumaroyl)-D-quinate + dioxygen + NADPH => chlorogenate + H2O + NADP+ (EC 1.14.13.36; 1.14.13.36-RXN)
   no enzyme is linked to this step in the database
   follows step 1
6. chlorogenate + coenzyme A <=> (E)-caffeoyl-CoA + L-quinate (EC 2.3.1; RXN-2622)
   no enzyme is linked to this step in the database
7. S-adenosyl-L-methionine + (E)-caffeoyl-CoA => H+ + feruloyl-CoA + S-adenosyl-L-homocysteine (EC 2.1.1.104; CAFFEOYL-COA-O-METHYLTRANSFERASE-RXN)
   enzyme: caffeoyl-CoA O-methyltransferase, encoded by Zm00031ab105760, Zm00031ab207260, Zm00031ab207270, Zm00031ab273920, Zm00031ab282470, Zm00031ab390210, Zm00031ab433510
   follows step 4

Genes (24): Zm00031ab040410, Zm00031ab081270, Zm00031ab102210, Zm00031ab128490, Zm00031ab128520, Zm00031ab128530, Zm00031ab129420, Zm00031ab129440, Zm00031ab129450, Zm00031ab129470, Zm00031ab129480, Zm00031ab193500, Zm00031ab257390, Zm00031ab268520, Zm00031ab279310, Zm00031ab389120, Zm00031ab389130, Zm00031ab105760, Zm00031ab207260, Zm00031ab207270, Zm00031ab273920, Zm00031ab282470, Zm00031ab390210, Zm00031ab433510

Identifier: PWY-6039
Pathway class: Cinnamate Biosynthesis
Linked pathways: (E)-4-coumaroyl-CoA -> phenylpropanoid biosynthesis, initial reactions
Evidence in the reference record: computational

Summary (from the reference record of this pathway):
Chlorogenic acids (CGAs) are a group of soluble phenolic compounds that are produced by a variety of plants, including Coffea canephora (robusta coffee). CGAs include esters formed between certain hydroxycinnamic acids and quinate or its derivative shikimate. The most common CGA compound is 5-caffeoylquinate (5-CQA) [PMID 17333503]. Other main groups of CGAs identified in green coffee beans include other CQA isomers, as well as dicaffeoylquinic and feruloylquinic acid isomers [PMID 12861362]. CGAs fulfil various physiological roles in plants. For example, they are known to be involved in the protection of plants from abiotic stresses such as UV damage and in increased resistance to bacterial infections [PMID 15107863]. Biosynthesis of 5-CQA can be catalyzed by the cytochrome P450 enzyme, CYP98A36. However, that enzyme can only hydroxylate the chlorogenic acid precursor 4-coumaroyl quinate. Another enzyme, CYP98A35, is able to metabolize both 4-coumaroyl quinate and 4-coumaroylshikimate with the same efficiency. CGA biosynthesis and accumulation occurred mainly in the shoot tip and in the phloem of the vascular bundles. The biosynthetic activity of chlorogenic acids was clearly reduced in ripening and ripe seeds, especially in Coffea canephora [PMID 18069248]. An alternate pathway for CGA biosynthesis is described in chlorogenic acid biosynthesis II.
